AGORA2 Paenibacillus phocaensis DSM 101777: Methionine and cysteine metabolism
Organism: Paenibacillus phocaensis DSM 101777
23 reactions and 29 genes.
Reactions are grouped by the subsystem they have in other AGORA2 strains.

reaction | equation | compartment | EC | gene rule | PMID
5MTHCYST: Methyltransferase | 5 Methyltetrahydropteroyltri L glutamate + S-Adenosyl-L-homocysteine + H+ <=> S-Adenosyl-L-methionine + Tetrahydropteroyltri L glutamate | cytoplasm | 2.1.1.- | BN3795_RS17115 | -
AHC: Adenosylhomocysteinase | S-Adenosyl-L-homocysteine + H2O <=> Adenosine + L-homocysteine | cytoplasm | 3.3.1.1 | BN3795_RS12375 | -
AHSERL3: O-Acetyl-L-homoserine acetate-lyase | O-Acetyl-L-homoserine + Reduced thioredoxin + thiosulfate(2-) <=> Acetate + H+ + L-homocysteine + Sulfite + Oxidized thioredoxin | cytoplasm | 2.5.1.49 | BN3795_RS04620 | -
CYSS3r: cysteine synthase (Thiosulfate) | O-Acetyl-L-serine + Reduced thioredoxin + thiosulfate(2-) <=> Acetate + L-cysteine + H+ + Sulfite + Oxidized thioredoxin | cytoplasm | 2.5.1.47 | BN3795_RS23220 or BN3795_RS09025 | -
CYSTA: Cysteine Transaminase | 2-Oxoglutarate + L-cysteine <=> L-glutamate + 3-mercaptopyruvate | cytoplasm | 2.6.1.1, 2.6.1.3 | BN3795_RS01060 or BN3795_RS21305 or BN3795_RS18825 or BN3795_RS03020 or BN3795_RS24030 | -
METB1: O-Acetyl-L-homoserine succinate-lyase (adding cysteine) | O-Acetyl-L-homoserine + L-cysteine => Acetate + L-cystathionine + H+ | cytoplasm | 2.5.1.48 | BN3795_RS21255 | -
CYSTL: cystathionine b-lyase | L-cystathionine + H2O => L-homocysteine + Ammonium + Pyruvate | cytoplasm | 4.4.1.8 | BN3795_RS15385 or BN3795_RS21250 | -
METSr: 5-MethyltetrahydrofolateL-homocysteine S-methyltransferase | 5-Methyltetrahydrofolate + L-homocysteine <=> H+ + L-methionine + 5,6,7,8-Tetrahydrofolate | cytoplasm | 2.1.1.13 | BN3795_RS15525 | -
METAT: Methionine Adenosyltransferase | ATP + H2O + L-methionine => S-Adenosyl-L-methionine + phosphate + Diphosphate | cytoplasm | 2.5.1.6 | BN3795_RS06105 | -
METSOXR1r: L-methionine-S-oxide reductase, reversible | L-Methionine Sulfoxide + Reduced thioredoxin <=> H2O + L-methionine + Oxidized thioredoxin | cytoplasm | 1.8.4.13, 1.8.4.14 | BN3795_RS13335 or BN3795_RS00535 | -
MTHPTGHM: 5 methyltetrahydropteroyltriglutamate homocysteine S methyltransferase | 5 Methyltetrahydropteroyltri L glutamate + L-homocysteine => L-methionine + Tetrahydropteroyltri L glutamate | cytoplasm | 2.1.1.14 | BN3795_RS17115 | -
SHSL1: O-succinylhomoserine lyase (L-cysteine) | L-cysteine + O-Succinyl-L-homoserine => L-cystathionine + H+ + Succinate | cytoplasm | 2.5.1.48 | BN3795_RS04620 or BN3795_RS21255 | -
AHCYSNS_r: S-adenosylhomocysteine nucleosidase reversible | S-Adenosyl-L-homocysteine + H2O <=> Adenine + S-Ribosyl-L-homocysteine | cytoplasm | 3.2.2.9 | BN3795_RS12990 | -
HSERTA: homoserine O-trans-acetylase | Acetyl-CoA + L-homoserine <=> O-Acetyl-L-homoserine + CoA | cytoplasm | 2.3.1.31 | BN3795_RS22200 | -
AHSERL2: O-acetylhomoserine (thiol)-lyase | O-Acetyl-L-homoserine + Hydrogen sulfide => Acetate + H+ + L-homocysteine | cytoplasm | 2.5.1.49 | BN3795_RS04620 | -
HSST: homoserine O-succinyltransferase | L-homoserine + Succinyl-CoA => CoA + O-Succinyl-L-homoserine | cytoplasm | 2.3.1.46 | BN3795_RS21260 | -
SHSL2: O-succinylhomoserine lyase (H2S), irreversible | Hydrogen sulfide + O-Succinyl-L-homoserine => H+ + L-homocysteine + Succinate | cytoplasm | 4.2.99.9 | BN3795_RS04620 or BN3795_RS21255 | -
SHSL4: O-succinylhomoserine lyase (elimination) | H2O + O-Succinyl-L-homoserine => 2-Oxobutanoate + H+ + Ammonium + Succinate | cytoplasm | - | BN3795_RS21255 | -
METSOXR2: L-methionine-R-sulfoxide reductase | L-methionine-R-sulfoxide + Reduced thioredoxin => H2O + L-methionine + Oxidized thioredoxin | cytoplasm | 1.8.4.14 | BN3795_RS00535 | -
RE3009C | Phosphoadenosine phosphosulfate + Reduced thioredoxin => 2 H+ + adenosine 3,5-bismonophosphate(4-) + Sulfite + Oxidized thioredoxin | cytoplasm | - | BN3795_RS05195 or BN3795_RS22220 or BN3795_RS03470 or BN3795_RS01455 or BN3795_RS15950 | -
SERATi: Serine acetyltransferase (EC 2.3.1.30) | Acetyl-CoA + L-serine => O-Acetyl-L-serine + CoA | cytoplasm | 2.3.1.30 | BN3795_RS05480 | -
CYSS: cysteine synthase | O-Acetyl-L-serine + Hydrogen sulfide => Acetate + L-cysteine + H+ | cytoplasm | 2.5.1.47 | BN3795_RS09025 or BN3795_RS23220 | -
r0060: L-Serine Ammonia-Lyase Ec:4.3.1.17 | L-serine => Ammonium + Pyruvate | cytoplasm | 4.3.1.17 | (BN3795_RS23625 and BN3795_RS23630) or BN3795_RS24405 | -

Genes: BN3795_RS17115, BN3795_RS12375, BN3795_RS12990, BN3795_RS04620, BN3795_RS09025, BN3795_RS23220, BN3795_RS01060, BN3795_RS21305, BN3795_RS18825, BN3795_RS03020, BN3795_RS24030, BN3795_RS15385, BN3795_RS21250, BN3795_RS22200, BN3795_RS21260, BN3795_RS06105, BN3795_RS21255, BN3795_RS13335, BN3795_RS00535, BN3795_RS15525, BN3795_RS05195, BN3795_RS22220, BN3795_RS03470, BN3795_RS01455, BN3795_RS15950, BN3795_RS05480, BN3795_RS23625, BN3795_RS23630, BN3795_RS24405